glycine biosynthesis

Organism: Oryza meridionalis
Source: OmeridionalisCyc enzyme list, placed on PMN pathways by enzyme name (computationally predicted pathway/genome database)

Reactions in order:
1. L-glutamate + glyoxylate <=> 2-oxoglutarate + glycine (EC 2.6.1.4; GLYCINE-AMINOTRANSFERASE-RXN)
   enzyme: glycine transaminase, encoded by OMERI07G00150, OMERI08G16240
2. glyoxylate + L-serine <=> glycine + hydroxypyruvate (EC 2.6.1.45; SERINE-GLYOXYLATE-AMINOTRANSFERASE-RXN)
   enzyme: serine-glyoxylate aminotransferase, encoded by OMERI08G16240
3. L-threonine <=> glycine + acetaldehyde (EC 4.1.2.48, 4.1.2.5; THREONINE-ALDOLASE-RXN)
   no enzyme is linked to this step in the database
4. L-serine + a tetrahydrofolate <=> glycine + a 5,10-methylenetetrahydrofolate + H2O (EC 2.1.2.1; GLYOHMETRANS-RXN)
   enzyme: 5,10-methylenetetrahydrofolate:glycine hydroxymethyltransferase, encoded by OMERI11G10530, OMERI03G30670, OMERI01G35930, OMERI05G15100

Genes (6): OMERI07G00150, OMERI08G16240, OMERI11G10530, OMERI03G30670, OMERI01G35930, OMERI05G15100

Identifier: GLYSYN2-PWY
Pathway class: Glycine Biosynthesis
Linked pathways: L-threonine -> L-threonine biosynthesis; L-serine -> L-serine biosynthesis I
Evidence in the reference record: computational

Summary (from the reference record of this pathway):
In plants, glycine can be generated from at least three routes. One involves serine hydroxymethyltransferase. Serine hydroxymethyltransferase catalyzes a reversible reaction, the interconversion of serine and glycine. The reaction equilibrium slightly favors glycine production. In leaves, during photorespiration when the high concentration of glycine is produced, the reaction is driven towards serine biosynthesis. In roots and other non-photorespiratory tissues, the enzyme more likely contributes to glycine biosynthesis. The Arabidopsis genome has at least five predicted serine hydroxymethyltransferase genes. Two of them have mitochondrial targeting signals, and the other three don't have any organelle targeting signals and probably cytosolic[PMID 10806255]. However, their molecular functions and in vivo roles remain to be characterized. Another route of glycine biosynthesis is via threonine aldolase, which converts threonine to glycine and acetaldehyde. There are two genes in Arabidopsis encoding functional threonine aldolase. Knock-out mutants of THA1 have a 50-fold buildup of threonine and a 50% decrease of glycine content in seedlings. Knock-out mutants of THA2 is lethal. The THA2 mutant can be rescued by overproduction of threonine deaminase, another route of threonine degradation, indicating that over-accumulation of threonine rather than the decrease of glycine causes the lethal phenotype. It also indicates that glycine production via the threonine aldolase route is not essential in Arabidopsis[PMID 17172352]. Glycine can also be produced from glyoxylate by glyoxylate aminotransferase. There are at least two distinct types of glyoxylate aminotransferase activities in plants. One has primarily serine:glyoxylate aminotransferase activity, the other exhibits primarily glutamate:glyoxylate aminotransferase activity. In Arabidopsis, a single gene, AGT1, encodes the former enzyme, whereas two genes AOAT1 (GGAT1) and AOAT2 (GGAT2) are responsible for the later enzyme activity. Mutations of AGT1 or AOAT1 indicate that both genes are important for photorespiration in the peroxisome[PMID 11309139, 12631323].
